Flower development

Organism: Solanum tuberosum
Source: Plant Reactome R-STU-9609102; GO: flower development (GO:0009908)

Inferred computationally, by protein orthology, from the curated rice pathway; names of forms and residue numbers follow that pathway's proteins.

Parent pathway: Reproductive structure development

Steps (the source gives no order):

Step 1. Translocation of FDML1:FDML2 heterodimer
Reaction: FDML1:FDML2 heterodimer -> FDML1:FDML2 heterodimer
Takes place in: cytosol
Where:
  FDML1:FDML2 heterodimer = complex of Homologues of FDML1, Ghost homologue of FDML2
  Homologues of FDML1 = any of PGSC0003DMG400004408, LOC102596562, LOC102585012

Step 2. Translocation of Hd3a:14-3-3 protein heterotetramer
Reaction: Hd3a:GF14C heterotetramer -> Hd3a:GF14C heterotetramer
Takes place in: cytosol
Where:
  Hd3a:GF14C heterotetramer = complex of 2 Homologues of 14-3-3 (LOC_Os02g36974), 2 Ghost homologue of Hd3a
  Homologues of 14-3-3 (LOC_Os02g36974) = any of LOC102579744, PGSC0003DMG400019587

Members (5): LOC102579744, LOC102585012, LOC102596562, PGSC0003DMG400004408, PGSC0003DMG400019587